D-Glutamine and D-glutamate metabolism in Leptotrichia massiliensis
Subsystem of 1852388.3 (emmamglass/ProbioticsAndWomensHealth), a genome-scale metabolic model of Leptotrichia massiliensis. It holds 3 reactions and 3 genes.
The model file names no subsystems; reactions are grouped by the subsystem or pathway that their identifiers have in BiGG, VMH, KEGG or MetaCyc, so a group may be only a fragment of its pathway.
Gene identifiers with a prefix, such as lhf:JCM16775_0576, appear to be sequence matches in KEGG and can belong to other species.

reaction | equation | compartment | EC | gene rule | PMID
rxn00193_c: Glutamate Racemase | L-Glutamate <=> D-Glutamate | cytosol | 5.1.1.3 | lhf:JCM16775_0576 | -
rxn02008_c: UDP-N-acetylmuramoyl-L-alanine:D-glutamate ligase(ADP-forming) | UDP-N-acetylmuramoyl-L-alanine + ATP + D-Glutamate => UDP-N-acetylmuramoyl-L-alanyl-D-glutamate + ADP + Phosphate + H+ | cytosol | 6.3.2.9 | lhf:JCM16775_2360 | -
rxn02286_c: UDP-N-acetylmuramate:L-alanine ligase (ADP-forming) | UDP-MurNAc + ATP + L-Alanine => UDP-N-acetylmuramoyl-L-alanine + ADP + Phosphate + H+ | cytosol | 6.3.2.8 | lhf:JCM16775_2357 | -